Clusters of the STRING functional association network
Organism: Acinetobacter haemolyticus
Each line gives the genes, then the name.

APR69106.1, APR69107.1, APR69108.1, APR69109.1, APR69110.1 -> DNA modification, and DNA-binding
APR71972.1, APR70899.1, APR70900.1, APR70901.1, APR70902.1, APR70903.1 -> DNA modification, and Integrase, DNA-binding domain
APR71095.1, APR71096.1, AHTJS_12490, APR71098.1, APR71099.1 -> Mixed, incl. Mechanosensitive ion channel MscS, archaea/bacteria type, and DNA strand exchange activity
APR68970.1, APR68971.1, APR69136.1, APR69137.1, APR69138.1, APR69225.1, APR69226.1, APR69342.1, APR69343.1, tetD, APR69369.1, APR69370.1, glnE, AHTJS_03905, yybR_2, APR71892.1, APR69712.1, xerC, APR69772.1, APR69773.1, APR70033.1, APR70034.1, APR70082.1, APR70083.1, APR70085.1, aceI, APR70087.1, APR71917.1, mfd, APR70089.1, azoR, APR70170.1, APR70203.1, APR70204.1, APR70205.1, APR70232.1, APR70344.1, APR70491.1, APR70492.1, APR70493.1, glnD, APR70497.1, ethR, APR70568.1, hxlR, AHTJS_10785, APR71979.1, APR71169.1, APR71170.1, soxR, APR71238.1, APR71239.1, APR71437.1, APR71438.1, APR71685.1, APR71686.1, APR71687.1, APR71688.1, APR71690.1, APR71706.1 -> Mixed, incl. Organic acid transport, and DNA-binding transcription factor activity
APR68970.1, APR68971.1, APR69136.1, APR69137.1, APR69138.1, APR69225.1, APR69226.1, APR69342.1, APR69343.1, tetD, APR69369.1, APR69370.1, AHTJS_03905, yybR_2, APR71892.1, APR69712.1, xerC, APR69772.1, APR69773.1, APR70033.1, APR70034.1, azoR, APR70170.1, APR70203.1, APR70204.1, APR70205.1, APR70232.1, APR70344.1, APR70497.1, ethR, APR70568.1, hxlR, AHTJS_10785, APR71979.1, APR71169.1, APR71170.1, soxR, APR71238.1, APR71239.1, APR71437.1, APR71438.1, APR71685.1, APR71686.1, APR71687.1, APR71688.1, APR71690.1, APR71706.1 -> Mixed, incl. Amino acid transport, and HTH domain AraC-type, conserved site
APR69225.1, APR69226.1, APR69772.1, APR69773.1, azoR, APR70170.1, APR70204.1, APR70205.1, APR70232.1, ethR, APR71169.1, APR71170.1, soxR, APR71238.1, APR71239.1, APR71437.1, APR71438.1, APR71685.1, APR71686.1, APR71687.1, APR71688.1, APR71690.1 -> Mixed, incl. EamA domain, and Tetracyclin repressor-like, C-terminal domain superfamily
APR69225.1, APR69226.1, APR69772.1, APR69773.1, azoR, APR70170.1, APR70204.1, APR70205.1, APR70232.1, ethR, APR71169.1, APR71170.1, soxR, APR71238.1, APR71239.1, APR71437.1, APR71438.1 -> Mixed, incl. L-threonine transmembrane transporter activity, and NTF2-like domain superfamily
APR69772.1, APR69773.1, azoR, APR70170.1, APR70204.1, APR70205.1, APR70232.1, ethR, APR71169.1, APR71170.1, APR71437.1, APR71438.1 -> Mixed, incl. NTF2-like domain superfamily, and Alkylhydroperoxidase AhpD core
azoR, APR70170.1, APR70232.1, ethR, APR71169.1, APR71170.1 -> Mixed, incl. Alkylhydroperoxidase AhpD core, and Sigma-70, region 4
APR69045.1, uvrA, mutM, radA, uvrB, mutS, recX, recA, mutL, nth, polA, uvrC -> DNA repair
APR69225.1, APR69226.1, soxR, APR71238.1, APR71239.1 -> L-threonine transmembrane transporter activity, and RutC-like superfamily
uvrA, radA, uvrB, recX, recA, uvrC -> DNA excision, and DNA recombination and repair protein RecA-like, ATP-binding domain
APR71685.1, APR71686.1, APR71687.1, APR71688.1, APR71690.1 -> Mixed, incl. AraC-like ligand binding domain, and DNA-binding transcription repressor activity
APR68970.1, APR68971.1, APR69136.1, APR69137.1, APR69138.1, APR69342.1, APR69343.1, tetD, APR69369.1, APR69370.1, APR71892.1, APR69712.1, xerC, APR70033.1, APR70034.1, APR70344.1, APR70497.1, APR70568.1, AHTJS_10785, APR71979.1, APR71706.1 -> Mixed, incl. LysE type translocator, and AraC-type arabinose-binding/dimerisation domain
APR69136.1, APR69137.1, APR69138.1, APR71892.1, APR69712.1, xerC, APR70344.1, APR70497.1, APR70568.1, AHTJS_10785, APR71979.1, APR71706.1 -> LysE type translocator, and DNA integration
APR71892.1, APR70344.1, APR70497.1, APR71979.1, APR71706.1 -> LysE type translocator
APR68970.1, APR68971.1, APR69342.1, APR69343.1, APR70033.1, APR70034.1 -> Mixed, incl. Helix_turn_helix gluconate operon transcriptional repressor, and AraC-type arabinose-binding/dimerisation domain
glnE, APR70082.1, APR70083.1, APR70085.1, aceI, APR70087.1, APR71917.1, mfd, APR70089.1, APR70491.1, APR70492.1, APR70493.1, glnD -> Mixed, incl. Tautomerase enzyme, and GlnD PII-uridylyltransferase
APR70082.1, APR70083.1, APR70085.1, aceI, APR71917.1, mfd, APR70089.1 -> Mixed, incl. HIT domain, and UvrB, interaction domain
glnE, APR70087.1, APR70491.1, APR70492.1, APR70493.1, glnD -> Tautomerase enzyme, and GlnD PII-uridylyltransferase
APR68958.1, AHTJS_00230, APR69013.1, APR69014.1, fprA1, APR69069.1, APR69101.1, APR69139.1, APR69550.1, APR69628.1, APR69771.1, APR69783.1, estR, mhpC, APR69824.1, rubA, dmlR_6, AHTJS_05865, APR70022.1, APR70123.1, APR70324.1, APR70325.1, APR70419.1, APR70420.1, APR70553.1, tsaA, fpr_2, APR70560.1, APR71100.1, cmpR_1, APR71310.1, APR71411.1, APR71414.1, APR71415.1, gltR_1, APR71814.1, APR71815.1, APR71816.1, APR71817.1 -> LysR, substrate-binding, and Oxidoreductase activity, acting on iron-sulfur proteins as donors
APR68958.1, AHTJS_00230, APR69013.1, APR69014.1, fprA1, APR69069.1, APR69101.1, APR69139.1, APR69550.1, APR69628.1, APR69771.1, APR69783.1, estR, mhpC, APR69824.1, rubA, dmlR_6, AHTJS_05865, APR70022.1, APR70123.1, APR70324.1, APR70325.1, APR70419.1, APR70420.1, APR70560.1, APR71310.1, APR71411.1, APR71414.1, APR71415.1, gltR_1, APR71814.1, APR71815.1, APR71816.1, APR71817.1 -> LysR substrate binding domain, and Alkane catabolic process
APR68958.1, AHTJS_00230, APR69013.1, APR69014.1, APR69101.1, APR69139.1, APR69550.1, APR69628.1, APR69771.1, APR69783.1, dmlR_6, AHTJS_05865, APR70022.1, APR70123.1, APR70324.1, APR70325.1, APR70419.1, APR70420.1, APR70560.1, APR71310.1, APR71411.1, APR71414.1, APR71415.1, gltR_1 -> LysR substrate binding domain, and Chlorhexidine efflux transporter
APR68958.1, AHTJS_00230, APR69013.1, APR69014.1, APR69101.1, APR69139.1, APR69550.1, APR69628.1, APR69771.1, APR69783.1, dmlR_6, AHTJS_05865, APR70022.1, APR70123.1, APR70560.1, APR71310.1, gltR_1 -> LysR substrate binding domain
APR68958.1, APR69101.1, APR69139.1, APR69550.1, APR69628.1, APR69771.1, APR69783.1, dmlR_6, APR70022.1, APR70123.1, APR70560.1, APR71310.1 -> LysR substrate binding domain
APR68958.1, APR69139.1, APR69628.1, APR69783.1, dmlR_6, APR70022.1, APR71310.1 -> LysR substrate binding domain
APR69045.1, mutM, mutS, mutL, nth, polA -> Base excision repair, and Mismatched DNA binding
fprA1, APR69069.1, estR, mhpC, APR69824.1, rubA -> Mixed, incl. Alkane catabolic process, and Putative zinc- or iron-chelating domain
APR70553.1, tsaA, fpr_2, APR71100.1, cmpR_1 -> ferredoxin-NADP+ reductase activity, and Cellulose binding
APR68968.1, APR71944.1, APR70558.1, APR70559.1, APR70563.1, APR70633.1, APR70634.1, APR71663.1, APR71664.1, APR71665.1, APR71666.1, APR71667.1 -> Mixed, incl. Uncharacterised MFS-type transporter YbfB, and Domain of unknown function DUF2726
APR68968.1, APR71944.1, APR70558.1, APR70559.1, APR70563.1, APR70633.1, APR70634.1 -> Mixed, incl. Uncharacterised MFS-type transporter YbfB, and Electron transporter, transferring electrons within the cyclic electron transport pathway of photosynthesis activity
APR71663.1, APR71664.1, APR71665.1, APR71666.1, APR71667.1 -> Mixed, incl. Domain of unknown function DUF2726, and Radical SAM, alpha/beta horseshoe
APR68947.1, APR68948.1, APR68949.1, APR69503.1, APR69548.1, APR69549.1, APR69552.1, APR69553.1, APR69554.1, APR69646.1, yedI, APR69648.1, AHTJS_04085, APR69826.1, APR69834.1, APR69868.1, APR69869.1, APR69870.1, APR71905.1, APR69871.1, APR69872.1, APR69873.1, APR69874.1, APR70308.1, APR70472.1, APR70473.1, APR70474.1, APR70475.1, APR70476.1, APR70934.1, APR70935.1, APR71042.1, APR71230.1, APR71337.1, APR71338.1, APR71339.1, ada, APR71340.1, APR71342.1, APR71343.1, APR71423.1, APR71425.1, APR71426.1, APR71427.1, APR71522.1, APR71523.1, APR71524.1, APR71546.1 -> Mostly uncharacterized, incl. Glyoxylate and dicarboxylate metabolism, and Inorganic anion transmembrane transporter activity
APR68947.1, APR68948.1, APR68949.1, APR69503.1, APR69548.1, APR69549.1, APR69552.1, APR69553.1, APR69554.1, APR69826.1, APR69834.1, APR69868.1, APR69869.1, APR69870.1, APR71905.1, APR69871.1, APR69872.1, APR69873.1, APR69874.1, APR70308.1, APR70934.1, APR70935.1, APR71042.1, APR71230.1, APR71337.1, APR71338.1, APR71339.1, ada, APR71340.1, APR71342.1, APR71343.1, APR71423.1, APR71425.1, APR71426.1, APR71427.1, APR71522.1, APR71523.1, APR71524.1, APR71546.1 -> Mixed, incl. Glyoxylate and dicarboxylate metabolism, and Inorganic anion transmembrane transporter activity
APR68947.1, APR68948.1, APR68949.1, APR69503.1, APR69548.1, APR69549.1, APR69552.1, APR69553.1, APR69554.1, APR69826.1, APR69834.1, APR70308.1, APR70934.1, APR70935.1, APR71337.1, APR71338.1, APR71339.1, ada, APR71340.1, APR71342.1, APR71343.1, APR71522.1, APR71523.1, APR71524.1 -> Mostly uncharacterized, incl. Chromate transport, and Oxoglutarate/iron-dependent dioxygenase
APR69503.1, APR69826.1, APR69834.1, APR70308.1, APR70934.1, APR70935.1, APR71337.1, APR71338.1, APR71339.1, ada, APR71340.1, APR71342.1, APR71343.1, APR71522.1, APR71523.1, APR71524.1 -> Mostly uncharacterized, incl. Oxoglutarate/iron-dependent dioxygenase, and Chloride transport
APR69503.1, APR69826.1, APR69834.1, APR70308.1, APR70934.1, APR70935.1 -> Mixed, incl. Activator of Hsp90 ATPase homolog 1-like protein, and Thiazole synthase activity
APR71337.1, APR71338.1, APR71339.1, ada, APR71340.1 -> Oxoglutarate/iron-dependent dioxygenase, and methylated-DNA-[protein]-cysteine S-methyltransferase activity
APR69548.1, APR69549.1, APR69552.1, APR69553.1, APR69554.1 -> Chromate transport, and PIN domain
APR69868.1, APR69869.1, APR69870.1, APR71905.1, APR69871.1, APR69872.1, APR69873.1, APR69874.1, APR71042.1, APR71230.1, APR71423.1, APR71425.1, APR71426.1, APR71427.1, APR71546.1 -> Mixed, incl. Phosphoglycolate phosphatase-like, domain 2, and N-acyl-phosphatidylethanolamine-hydrolysing phospholipase D
